MapMan bin: Solute transport > carrier-mediated transport > CPA superfamily
Species: Spirodela polyrhiza
Database: MapMan bin assignment (MapMan store resource 545)
Identifier: 24.2.8
Parent bin: Solute transport > carrier-mediated transport
Child terms with annotated genes: Solute transport > carrier-mediated transport > CPA superfamily > CPA-1 family (6); Solute transport > carrier-mediated transport > CPA superfamily > CPA-2 family (13)

Solute transport > carrier-mediated transport > CPA superfamily > CPA-1 family (6):
- spipo6g0003900
- spipo6g0043500
- spipo10g0028900
- spipo12g0030600
- spipo6g0036300
- spipo20g0012600

Solute transport > carrier-mediated transport > CPA superfamily > CPA-2 family (13):
spipo3g0081700 spipo27g0004700 spipo11g0052800 spipo15g0011600 spipo0g0153100 spipo2g0126600 spipo16g0005400 spipo2g0057800 spipo29g0015700 spipo5g0065500 spipo21g0031300 spipo0g0067200 spipo29g0022900
